Organism: Colletotrichum plurivorum. Proteins placed by automatic annotation (unreviewed entries).

Member: thymidylate synthase (EC 2.1.1.45). Genes: CPLU01_08556 (A0A8H6KB12)
  dUMP + (6R)-5,10-methylene-5,6,7,8-tetrahydrofolate = 7,8-dihydrofolate + dTMP [RHEA:12104]

Pathway: dTTP biosynthesis (pyrimidine metabolism) in Colletotrichum plurivorum.
